A KEGG organism pathway
Organism: Ochotona princeps (American pika) (Eukaryotes > Animals > Mammals > Lagomorpha)
Derived from the reference map by orthology, which does not show that the pathway is active here.

Genes
* CFTR (101535310): cystic fibrosis transmembrane conductance regulator [K05031; EC 5.6.1.6]
* ABCC8 (101518410): ATP-binding cassette subfamily C (CFTR/MRP) member 8 [K05032]
* ABCC9 (101523459): ATP-binding cassette sub-family C member 9 [K05033]
* ABCA1 (101516816): phospholipid-transporting ATPase ABCA1 isoform X1 [K05641]
* ABCA2 (101528820): ATP-binding cassette, subfamily A (ABC1), member 2 [K05642]
* ABCA4 (101517805): ATP-binding cassette, subfamily A (ABC1), member 4 [K05644]
* ABCA7 (101535071): ATP-binding cassette, subfamily A (ABC1), member 7 [K05645]
* ABCA12 (101533609): ATP-binding cassette, subfamily A (ABC1), member 12 [K05646]
* ABCA13 (101531880): ATP binding cassette, subfamily A (ABC1), member 13 [K05647]
* ABCA5 (101529631): ATP-binding cassette, subfamily A (ABC1), member 5 [K05648]
* ABCA6 (101520199): ATP-binding cassette, subfamily A (ABC1), member 6 [K05649]
* ABCA9 (101520448): ATP-binding cassette, subfamily A (ABC1), member 9 [K05651]
* TAP1 (101535942): antigen peptide transporter 1 [K05653; EC 7.4.2.14]
* TAP2 (101535473): antigen peptide transporter 2 [K05654; EC 7.4.2.14]
* ABCB8 (101520455): ATP-binding cassette, subfamily B (MDR/TAP), member 8 [K05655]
* ABCB9 (101519559): ATP-binding cassette sub-family B member 9 isoform X2 [K05656]
* ABCB1 (101525655): ATP-dependent translocase ABCB1 isoform X1 [K05658; EC 7.6.2.2]
* ABCB4 (101536241): phosphatidylcholine translocator ABCB4 [K05659; EC 7.6.2.2]
* ABCB5 (101532278): ATP-binding cassette, subfamily B (MDR/TAP), member 5 [K05660]
* ABCB6 (101529000): ATP-binding cassette, subfamily B (MDR/TAP), member 6 [K05661]
* ABCB7 (101530135): ATP-binding cassette, subfamily B (MDR/TAP), member 7 [K05662]
* ABCB11 (101536298): bile salt export pump [K05664]
* ABCC1 (101523526): LOW QUALITY PROTEIN: multidrug resistance-associated protein 1 [K05665; EC 7.6.2.3]
* ABCC2 (101515999): ATP-binding cassette, subfamily C (CFTR/MRP), member 2 [K05666]
* ABCC3 (101523060): ATP-binding cassette, subfamily C (CFTR/MRP), member 3 [K05667]
* ABCC5 (101529745): ATP-binding cassette, subfamily C (CFTR/MRP), member 5 [K05668]
* ABCC6 (101523286): ATP-binding cassette, subfamily C (CFTR/MRP), member 6 [K05669]
* 101535776: ATP-binding cassette, subfamily C (CFTR/MRP), member 13 [K05670]
* ABCC11 (101518698): ATP-binding cassette, subfamily C (CFTR/MRP), member 11 [K05671]
* ABCC12 (101516103): ATP-binding cassette, subfamily C (CFTR/MRP), member 12 [K05672]
* ABCC4 (101517777): multidrug resistance-associated protein 4 isoform X1 [K05673]
* ABCC10 (101531982): ATP-binding cassette, subfamily C (CFTR/MRP), member 10 [K05674]
* ABCD1 (101520303): ATP-binding cassette sub-family D member 1 [K05675; EC 7.6.2.4]
* ABCD2 (101516541): ATP-binding cassette sub-family D member 2 [K05676; EC 7.6.2.4]
* ABCD3 (101520324): ATP-binding cassette sub-family D member 3 isoform X1 [K05677; EC 7.6.2.4]
* ABCD4 (101516258): lysosomal cobalamin transporter ABCD4 isoform X1 [K05678; EC 7.6.2.8]
* ABCG1 (101522828): ATP-binding cassette sub-family G member 1 isoform X1 [K05679]
* ABCG4 (101517149): ATP-binding cassette, subfamily G (WHITE), member 4 [K05680]
* ABCG2 (101521332): broad substrate specificity ATP-binding cassette transporter ABCG2 [K05681]
* ABCG5 (101534611): ATP-binding cassette, subfamily G (WHITE), member 5 (sterolin 1) [K05683]
* ABCG8 (101517555): ATP-binding cassette, subfamily G (WHITE), member 8 (sterolin 2) [K05684]
* DEFB1 (105942132): beta-defensin 1 [K23125]

Name of this pathway: ABC transporters - Ochotona princeps (American pika)
KEGG pathway opi02010
Class: Environmental Information Processing > Membrane transport
